Organism: Clostridium celatum DSM 1785. Proteins placed by automatic annotation (unreviewed entries).

Sub-pathway: D-glyceraldehyde 3-phosphate and acetaldehyde from 2-deoxy-alpha-D-ribose 1-phosphate
Step 2 of 2: deoxyribose-phosphate aldolase (EC 4.1.2.4). Genes: deoC (HMPREF0216_03139, L1Q4Z0)
  2-deoxy-D-ribose 5-phosphate = D-glyceraldehyde 3-phosphate + acetaldehyde [RHEA:12821]

Pathway: 2-deoxy-D-ribose 1-phosphate degradation (carbohydrate degradation) in Clostridium celatum DSM 1785.
